# Citrate cycle (TCA cycle) - Candidatus Nitrosacidococcus tergens
KEGG pathway ntg00020
Organism: Candidatus Nitrosacidococcus tergens (Prokaryotes > Bacteria > other Gammaproteobacteria > Nitrosacidococcus)
The steps and any description are KEGG's general ones. This genome's genes are matched to them by orthology.
Only part of this genome's gene assignments is listed here.
Class: Metabolism > Carbohydrate metabolism

Citrate cycle, first carbon oxidation, oxaloacetate => 2-oxoglutarate (module M00010, complete in this genome):
Step 1: Oxaloacetate + Acetyl-CoA <=> Citrate. Citrate + CoA <=> Acetyl-CoA + H2O + Oxaloacetate (R00351, EC 2.3.3.5). Catalysed by 2-methylcitrate synthase: gltA (NSCAC_1482).
Step 2: Citrate <=> Isocitrate. Citrate <=> cis-Aconitate + H2O (R01325, EC 4.2.1.3). Catalysed by aconitate hydratase A / 2-methylisocitrate dehydratase: acnA (NSCAC_0758). Then: Isocitrate <=> cis-Aconitate + H2O (R01900, EC 4.2.1.3). Catalysed by aconitate hydratase A / 2-methylisocitrate dehydratase: acnA. Alternatively: Citrate <=> Isocitrate (R01324, EC 4.2.1.3). Catalysed by aconitate hydratase A / 2-methylisocitrate dehydratase: acnA.
Step 3: Isocitrate => 2-Oxoglutarate. Isocitrate + NADP+ <=> Oxalosuccinate + NADPH + H+ (R01899, EC 1.1.1.42). Catalysed by isocitrate dehydrogenase: icd (NSCAC_0452). Then: Oxalosuccinate <=> 2-Oxoglutarate + CO2 (R00268, EC 1.1.1.42). Catalysed by isocitrate dehydrogenase: icd. Alternatively: Isocitrate + NADP+ <=> 2-Oxoglutarate + CO2 + NADPH + H+ (R00267, EC 1.1.1.42). Catalysed by isocitrate dehydrogenase: icd.

Pyruvate oxidation, pyruvate => acetyl-CoA (module M00307, complete in this genome):
Step 1: Pyruvate + Thiamin diphosphate => 2-(alpha-Hydroxyethyl)thiamine diphosphate. Pyruvate + Thiamin diphosphate <=> 2-(alpha-Hydroxyethyl)thiamine diphosphate + CO2 (R00014, EC 1.2.4.1). Catalysed by pyruvate dehydrogenase E1 component: aceE (NSCAC_0543).
Step 2: 2-(alpha-Hydroxyethyl)thiamine diphosphate + Enzyme N6-(lipoyl)lysine <=> [Dihydrolipoyllysine-residue acetyltransferase] S-acetyldihydrolipoyllysine + Thiamin diphosphate (R03270, EC 1.2.4.1). Catalysed by pyruvate dehydrogenase E1 component: aceE.
Step 3: [Dihydrolipoyllysine-residue acetyltransferase] S-acetyldihydrolipoyllysine <=> Acetyl-CoA + Enzyme N6-(dihydrolipoyl)lysine. Acetyl-CoA + Enzyme N6-(dihydrolipoyl)lysine <=> CoA + [Dihydrolipoyllysine-residue acetyltransferase] S-acetyldihydrolipoyllysine (R02569, EC 2.3.1.12). Catalysed by pyruvate dehydrogenase E2 component (dihydrolipoyllysine-residue acetyltransferase): aceF (NSCAC_0544).
  Alternative to steps 1-3: Pyruvate => Acetyl-CoA. Pyruvate + CoA + NAD+ <=> Acetyl-CoA + CO2 + NADH + H+ (R00209, EC 1.2.1.104). Catalysed by pyruvate dehydrogenase E1 component: aceE; dihydrolipoyl dehydrogenase: lpdA (NSCAC_0545); pyruvate dehydrogenase E2 component (dihydrolipoyllysine-residue acetyltransferase): aceF.
Step 4: Enzyme N6-(dihydrolipoyl)lysine <=> Enzyme N6-(lipoyl)lysine. Enzyme N6-(dihydrolipoyl)lysine + NAD+ <=> Enzyme N6-(lipoyl)lysine + NADH + H+ (R07618, EC 1.8.1.4). Catalysed by dihydrolipoyl dehydrogenase: lpdA.

Citrate cycle (TCA cycle, Krebs cycle) (module M00009, partly present):
Step 1: Acetyl-CoA + Oxaloacetate <=> Citrate. Reaction R00351 (gltA), as in step 1 of module M00010.
Step 2: Citrate <=> Isocitrate. Reaction R01325 (acnA), as in step 2 of module M00010. Then: Reaction R01900 (acnA), as in step 2 of module M00010. Alternatively: Reaction R01324 (acnA), as in step 2 of module M00010.
Step 3: Isocitrate => 2-Oxoglutarate. Reaction R01899 (icd), as in step 3 of module M00010. Then: Reaction R00268 (icd), as in step 3 of module M00010. Alternatively: Reaction R00267 (icd), as in step 3 of module M00010.
Step 4: 2-Oxoglutarate + Enzyme N6-(lipoyl)lysine => [Dihydrolipoyllysine-residue succinyltransferase] S-succinyldihydrolipoyllysine. Reaction R00621 then R03316 or R01700.
Step 5: [Dihydrolipoyllysine-residue succinyltransferase] S-succinyldihydrolipoyllysine <=> Succinyl-CoA + Enzyme N6-(dihydrolipoyl)lysine. Reaction R02570.
Step 6: Enzyme N6-(dihydrolipoyl)lysine <=> Enzyme N6-(lipoyl)lysine. Reaction R07618 (lpdA), as in step 4 of module M00307.
Step 7: Succinyl-CoA <=> Succinate. ATP + Succinate + CoA <=> ADP + Orthophosphate + Succinyl-CoA (R00405, EC 6.2.1.5). Catalysed by succinyl-CoA synthetase alpha subunit: sucD (NSCAC_1476); succinyl-CoA synthetase beta subunit: sucC (NSCAC_1477).
Step 8: Succinate <=> Fumarate. Reaction R02164.
Step 9: Fumarate <=> (S)-Malate. (S)-Malate <=> Fumarate + H2O (R01082, EC 4.2.1.2). Catalysed by fumarate hydratase, class II: fumC (NSCAC_0890).
Step 10: (S)-Malate => Oxaloacetate. Reaction R00342 or R00361.

Modules complete in this genome:
  Citrate cycle, first carbon oxidation, oxaloacetate => 2-oxoglutarate (M00010)
  Pyruvate oxidation, pyruvate => acetyl-CoA (M00307)
